Drug metabolism - other enzymes - Taurulus bubalis (long-spined sea-scorpion)
KEGG pathway tbu00983
Organism: Taurulus bubalis (long-spined sea-scorpion)
The steps and any description are KEGG's general ones. This genome's genes are matched to them by orthology.
Only part of this genome's gene assignments is listed here.
Class: Metabolism > Xenobiotics biodegradation and metabolism

Reactions
alpha-Fluoro-beta-ureidopropionic acid => alpha-Fluoro-beta-alanine. alpha-Fluoro-beta-ureidopropionic acid + H2O <=> alpha-Fluoro-beta-alanine + CO2 + Ammonia (R08228, EC 3.5.1.6). Catalysed by beta-ureidopropionase: upb1 (306740349).
Fluorouracil (JP19/USP/INN) <=> 5-Fluorouridine. 5-FU + alpha-D-Ribose 1-phosphate <=> 5-Fluorouridine + Orthophosphate (R08229, EC 2.4.2.3). Catalysed by uridine phosphorylase: upp1 (306744295), upp2 (306748135).
5-Fluorouridine => 5-Fluorouridine monophosphate. 5-Fluorouridine + ATP <=> 5-Fluorouridine monophosphate + ADP (R08232, EC 2.7.1.48). Catalysed by uridine kinase: LOC306734345 (306734345), uck2b (306736125), uck2a (306738609), uckl1a (306743067), LOC306743882 (306743882), uck1 (306751678).
5-Fluorouridine monophosphate => 5-Fluorouridine diphosphate. ATP + 5-Fluorouridine monophosphate <=> ADP + 5-Fluorouridine diphosphate (R11891, EC 2.7.4.14). Catalysed by UMP-CMP kinase: cmpk (306741063).
5-Fluorouridine diphosphate => 5-Fluorodeoxyuridine diphosphate. 5-Fluorodeoxyuridine diphosphate + Thioredoxin disulfide + H2O <=> 5-Fluorouridine diphosphate + Thioredoxin (R11893, EC 1.17.4.1). Catalysed by ribonucleoside-diphosphate reductase subunit M2: LOC306734273 (306734273), rrm2 (306734929), rrm2b (306748949).
5-Fluorodeoxyuridine monophosphate => 5-Fluorodeoxyuridine diphosphate. ATP + 5-Fluorodeoxyuridine monophosphate <=> ADP + 5-Fluorodeoxyuridine diphosphate (R11892, EC 2.7.4.14). Catalysed by UMP-CMP kinase: cmpk.
Floxuridine (USP/INN) => 5-Fluorodeoxyuridine monophosphate. 5-Fluorodeoxyuridine + ATP <=> 5-Fluorodeoxyuridine monophosphate + ADP (R08233, EC 2.7.1.21). Catalysed by thymidine kinase: tk1 (306737842).
Mercaptopurine (INN) => 6-Thiourate. 6-Mercaptopurine + 2 H2O + 2 Oxygen <=> 6-Thiourate + 2 Hydrogen peroxide (R08235, EC 1.17.3.2). Catalysed by xanthine dehydrogenase/oxidase: xdh (306752929).
Mercaptopurine (INN) => 6-Methylmercaptopurine. 6-Mercaptopurine + S-Adenosyl-L-methionine <=> 6-Methylmercaptopurine + S-Adenosyl-L-homocysteine (R08236, EC 2.1.1.67). Catalysed by thiopurine S-methyltransferase: LOC306748793 (306748793), LOC306748794 (306748794), LOC306749025 (306749025).
6-Methylmercaptopurine => 6-Methylthiopurine 5'-monophosphate ribonucleotide. 6-Methylmercaptopurine + 5-Phospho-alpha-D-ribose 1-diphosphate <=> 6-Methylthiopurine 5'-monophosphate ribonucleotide + Diphosphate (R08238, EC 2.4.2.8). Catalysed by hypoxanthine phosphoribosyltransferase: hprt1l (306741574), hprt1 (306746132).
Mercaptopurine (INN) => 6-Thioinosine-5'-monophosphate. 6-Mercaptopurine + 5-Phospho-alpha-D-ribose 1-diphosphate <=> 6-Thioinosine-5'-monophosphate + Diphosphate (R08237, EC 2.4.2.8). Catalysed by hypoxanthine phosphoribosyltransferase: hprt1l, hprt1.
6-Thioinosine-5'-monophosphate => 6-Methylthiopurine 5'-monophosphate ribonucleotide. 6-Thioinosine-5'-monophosphate + S-Adenosyl-L-methionine <=> 6-Methylthiopurine 5'-monophosphate ribonucleotide + S-Adenosyl-L-homocysteine (R08239, EC 2.1.1.67). Catalysed by thiopurine S-methyltransferase: LOC306748793, LOC306748794, LOC306749025.
6-Thioxanthine 5'-monophosphate => 6-Thioguanosine monophosphate. 6-Thioxanthine 5'-monophosphate + ATP + L-Glutamine + H2O <=> 6-Thioguanosine monophosphate + AMP + Diphosphate + L-Glutamate (R08244, EC 6.3.5.2). Catalysed by GMP synthase (glutamine-hydrolysing): gmps (306742332).
6-Thioguanosine monophosphate => 6-Methylthioguanosine monophosphate. 6-Thioguanosine monophosphate + S-Adenosyl-L-methionine <=> 6-Methylthioguanosine monophosphate + S-Adenosyl-L-homocysteine (R08246, EC 2.1.1.67). Catalysed by thiopurine S-methyltransferase: LOC306748793, LOC306748794, LOC306749025.
Tioguanine (INN) => 6-Thioguanosine monophosphate. Thioguanine + 5-Phospho-alpha-D-ribose 1-diphosphate <=> 6-Thioguanosine monophosphate + Diphosphate (R08245, EC 2.4.2.8). Catalysed by hypoxanthine phosphoribosyltransferase: hprt1l, hprt1.
Hepatotoxins => R-S-Glutathione. Hepatotoxins + Glutathione <=> R-S-Glutathione (R11905, EC 2.5.1.18). Catalysed by glutathione S-transferase: gstt2 (306749512).
